Organism: Tripterygium wilfordii
Source: MapMan bin assignment (PLAZA 5.0)

Genes assigned to this bin (2):
- TWI18G0464
- TWI75G0142

MapMan bin: Coenzyme metabolism > prenylquinone biosynthesis > plastoquinone biosynthesis > MSBQ-methyltransferase (APG1)
Identifier: 7.8.4.2
Parent bin: Coenzyme metabolism > prenylquinone biosynthesis > plastoquinone biosynthesis
